Organism: Candidatus Ornithobacterium hominis. Proteins placed by automatic annotation (unreviewed entries).

Sub-pathway: pyridoxine 5'-phosphate from D-erythrose 4-phosphate
Step 3 of 5: phosphoserine transaminase (EC 2.6.1.52). Genes: serC (SAMEA104719789_01638, A0A383U3R4)
  O-phospho-L-serine + 2-oxoglutarate = 3-phosphooxypyruvate + L-glutamate [RHEA:14329]
  4-(phosphooxy)-L-threonine + 2-oxoglutarate = (R)-3-hydroxy-2-oxo-4-phosphooxybutanoate + L-glutamate [RHEA:16573]
Step 5 of 5: pyridoxine 5'-phosphate synthase (EC 2.6.99.2). Genes: pdxJ (SAMEA104719789_00335, A0A383TVI5)
  3-amino-2-oxopropyl phosphate + 1-deoxy-D-xylulose 5-phosphate = pyridoxine 5'-phosphate + phosphate + 2 H2O + H(+) [RHEA:15265]

Pathway: pyridoxine 5'-phosphate biosynthesis (cofactor biosynthesis) in Candidatus Ornithobacterium hominis.
